One subsystem of AGORA2 Enterococcus asini ATCC 700915, a genome-scale metabolic model of Enterococcus asini ATCC 700915, version 2.01: 158 reactions and 21 genes (part 2 of 2).

81. isotetradecanoyl-glycerol-3-phosphate O-acyltransferase, EC 2.3.1.15
   Glycerol 3-phosphate + H+ + fa1coa,Iso-C14:0 CoA Isotetradecanoyl-CoA -> 1-isotetradecanoyl-sn-glycerol 3-phosphate (12-methyl-tridecanoyl, iso-C14) + CoA  (cytosol)
   Genes: g.30358.CDS.1486 and g.30358.CDS.132
   MetaNetX MNXR28664

82. isotetradecanoyl-1-acylglycerol-3-phosphate O-acyltransferase, EC 2.3.1.51
   1-isotetradecanoyl-sn-glycerol 3-phosphate (12-methyl-tridecanoyl, iso-C14) + fa1coa,Iso-C14:0 CoA Isotetradecanoyl-CoA -> CoA + H+ + 1,2-diisotetradecanoyl-sn-glycerol 3-phosphate (12-methyl-tridecanoyl, iso-C14)  (cytosol)
   Genes: g.30358.CDS.857
   MetaNetX MNXR28673

83. isotetradecanoyl-phosphatidate cytidylyltransferase, EC 2.7.7.41
   CTP + H+ + 1,2-diisotetradecanoyl-sn-glycerol 3-phosphate (12-methyl-tridecanoyl, iso-C14) -> CDP-1,2-diisotetradecanoylglycerol (12-methyl-tridecanoyl, iso-C14) + Diphosphate  (cytosol)
   Genes: g.30358.CDS.2020
   MetaNetX MNXR80503

84. isotetradecanoyl-CDPdiacylglycerolsn-glycerol-3-phosphate 3-phosphatidyltransferase, EC 2.7.8.5
   CDP-1,2-diisotetradecanoylglycerol (12-methyl-tridecanoyl, iso-C14) + Glycerol 3-phosphate -> CMP + H+ + Phosphatidylglycerophosphate (12-methyltridecanoyl, iso-C14)  (cytosol)
   Genes: g.30358.CDS.340
   MetaNetX MNXR28718

85. isopentadecanoyl-glycerol-3-phosphate O-acyltransferase, EC 2.3.1.15
   Glycerol 3-phosphate + H+ + fa3coa,Iso-C15:0 CoA Isopentadecanoyl-CoA -> 1-isopentadecanoyl-sn-glycerol 3-phosphate (13-methyl-tetradecanoyl, iso-C15) + CoA  (cytosol)
   Genes: g.30358.CDS.1486 and g.30358.CDS.132
   MetaNetX MNXR28665

86. isopentadecanoyl-1-acylglycerol-3-phosphate O-acyltransferase, EC 2.3.1.51
   1-isopentadecanoyl-sn-glycerol 3-phosphate (13-methyl-tetradecanoyl, iso-C15) + fa3coa,Iso-C15:0 CoA Isopentadecanoyl-CoA -> CoA + H+ + 1,2-diisopentadecanoyl-sn-glycerol 3-phosphate (13-methyl-tetradecanoyl, iso-C15)  (cytosol)
   Genes: g.30358.CDS.857
   MetaNetX MNXR28674

87. isopentadecanoyl-phosphatidate cytidylyltransferase, EC 2.7.7.41
   CTP + H+ + 1,2-diisopentadecanoyl-sn-glycerol 3-phosphate (13-methyl-tetradecanoyl, iso-C15) -> CDP-1,2-diisopentadecanoylglycerol (13-methyl-tetradecanoyl, iso-C15) + Diphosphate  (cytosol)
   Genes: g.30358.CDS.2020
   MetaNetX MNXR80504

88. isopentadecanoyl-CDPdiacylglycerolsn-glycerol-3-phosphate 3-phosphatidyltransferase, EC 2.7.8.5
   CDP-1,2-diisopentadecanoylglycerol (13-methyl-tetradecanoyl, iso-C15) + Glycerol 3-phosphate -> CMP + H+ + Phosphatidylglycerophosphate (13-methyltetradecanoyl, iso-C15)  (cytosol)
   Genes: g.30358.CDS.340
   MetaNetX MNXR28719

89. isohexadecanoyl-glycerol-3-phosphate O-acyltransferase, EC 2.3.1.15
   Glycerol 3-phosphate + H+ + fa6coa,Iso-C16:0 CoA Isohexadecanoyl-CoA -> 1-isohexadecanoyl-sn-glycerol 3-phosphate (14-methyl-pentadecanoyl, iso-C16) + CoA  (cytosol)
   Genes: g.30358.CDS.132 and g.30358.CDS.1486
   MetaNetX MNXR28667

90. isohexadecanoyl-1-acylglycerol-3-phosphate O-acyltransferase, EC 2.3.1.51
   1-isohexadecanoyl-sn-glycerol 3-phosphate (14-methyl-pentadecanoyl, iso-C16) + fa6coa,Iso-C16:0 CoA Isohexadecanoyl-CoA -> CoA + H+ + 1,2-diisohexadecanoyl-sn-glycerol 3-phosphate (14-methyl-pentadecanoyl, iso-C16)  (cytosol)
   Genes: g.30358.CDS.857
   MetaNetX MNXR28676

91. isohexadecanoyl-phosphatidate cytidylyltransferase, EC 2.7.7.41
   CTP + H+ + 1,2-diisohexadecanoyl-sn-glycerol 3-phosphate (14-methyl-pentadecanoyl, iso-C16) -> CDP-1,2-diisohexadecanoylglycerol (14-methyl-pentadecanoyl, iso-C16) + Diphosphate  (cytosol)
   Genes: g.30358.CDS.2020
   MetaNetX MNXR80506

92. isohexadecanoyl-CDPdiacylglycerolsn-glycerol-3-phosphate 3-phosphatidyltransferase, EC 2.7.8.5
   CDP-1,2-diisohexadecanoylglycerol (14-methyl-pentadecanoyl, iso-C16) + Glycerol 3-phosphate -> CMP + H+ + Phosphatidylglycerophosphate (14-methylpentadecanoyl, iso-C16)  (cytosol)
   Genes: g.30358.CDS.340
   MetaNetX MNXR28721

93. isoheptadecanoyl-glycerol-3-phosphate O-acyltransferase, EC 2.3.1.15
   Glycerol 3-phosphate + fa11coa, Iso-C17:0 CoA Isoheptadecanoyl-CoA -> 1-isoheptadecanoyl-sn-glycerol 3-phosphate (15-methyl-hexadecanoyl, iso-C17) + CoA  (cytosol)
   Genes: g.30358.CDS.132 and g.30358.CDS.1486
   MetaNetX MNXR28662

94. isoheptadecanoyl-1-acylglycerol-3-phosphate O-acyltransferase, EC 2.3.1.51
   1-isoheptadecanoyl-sn-glycerol 3-phosphate (15-methyl-hexadecanoyl, iso-C17) + fa11coa, Iso-C17:0 CoA Isoheptadecanoyl-CoA -> CoA + 1,2-diisoheptadecanoyl-sn-glycerol 3-phosphate (15-methyl-hexadecanoyl, iso-C17)  (cytosol)
   Genes: g.30358.CDS.857
   MetaNetX MNXR28672

95. isoheptadecanoyl-phosphatidate cytidylyltransferase, EC 2.7.7.41
   CTP + H+ + 1,2-diisoheptadecanoyl-sn-glycerol 3-phosphate (15-methyl-hexadecanoyl, iso-C17) -> CDP-1,2-diisoheptadecanoylglycerol (15-methyl-hexadecanoyl, iso-C17) + Diphosphate  (cytosol)
   Genes: g.30358.CDS.2020
   MetaNetX MNXR80501

96. isoheptadecanoyl-CDPdiacylglycerolsn-glycerol-3-phosphate 3-phosphatidyltransferase, EC 2.7.8.5
   CDP-1,2-diisoheptadecanoylglycerol (15-methyl-hexadecanoyl, iso-C17) + Glycerol 3-phosphate -> CMP + H+ + Phosphatidylglycerophosphate (15-methyl-hexadecanoyl, iso-C17)  (cytosol)
   Genes: g.30358.CDS.340
   MetaNetX MNXR28716

97. isoheptadecanoyl-Phosphatidylglycerophosphate phosphohydrolase, EC 3.1.3.27
   H2O + Phosphatidylglycerophosphate (15-methyl-hexadecanoyl, iso-C17) -> Phosphatidylglycerol (15-methyl-hexadecanoyl, iso-C17) + phosphate  (cytosol)
   MetaNetX MNXR28722

98. isoheptadecanoyl-CDPdiacylglycerol-serine O-phosphatidyltransferase, EC 2.7.8.8
   CDP-1,2-diisoheptadecanoylglycerol (15-methyl-hexadecanoyl, iso-C17) + L-serine -> CMP + H+ + Phosphatidylserine (15-methyl-hexadecanoyl, iso-C17)  (cytosol)
   MetaNetX MNXR28683

99. isoheptadecanoyl-phosphatidylserine decarboxylase, EC 4.1.1.65
   H+ + Phosphatidylserine (15-methyl-hexadecanoyl, iso-C17) -> CO2 + Phosphatidylethanolamine (15-methyl-hexadecanoyl, iso-C17)  (cytosol)
   MetaNetX MNXR28689

100. isoheptadecanoyl-phosphatidic acid phosphatase, EC 3.1.3.4
   H2O + 1,2-diisoheptadecanoyl-sn-glycerol 3-phosphate (15-methyl-hexadecanoyl, iso-C17) -> 1,2-Diisoheptadecanoyl-sn-glycerol + phosphate  (cytosol)
   MetaNetX MNXR28695

101. isoheptadecanoyl-Diacylglycerol kinase, EC 2.7.1.107
   1,2-Diisoheptadecanoyl-sn-glycerol + ATP -> ADP + H+ + 1,2-diisoheptadecanoyl-sn-glycerol 3-phosphate (15-methyl-hexadecanoyl, iso-C17)  (cytosol)
   Genes: g.30358.CDS.1777
   MetaNetX MNXR28710

102. glycerol-3-phosphate cytidylyltransferase, EC 2.7.7.39
   CTP + Glycerol 3-phosphate + H+ -> CDPglycerol + Diphosphate  (cytosol)
   Genes: g.30358.CDS.1814
   MetaNetX MNXR99874

103. Glycerol-3-Phosphate Dehydrogenase (NAD), EC 1.1.1.94
   Glycerol 3-phosphate + NAD+ <-> Dihydroxyacetone phosphate + H+ + NADH  (cytosol)
   Genes: g.30358.CDS.1879 or g.30358.CDS.1879
   MetaNetX MNXR2438

104. glycerol-3-phosphate dehydrogenase (NADP), EC 1.1.1.94
   Glycerol 3-phosphate + NADP+ -> Dihydroxyacetone phosphate + H+ + NADPH  (cytosol)
   Genes: g.30358.CDS.1879 or g.30358.CDS.1879
   Rhea 11099; KEGG R00844; MetaNetX MNXR99877

105. glycerol 3 phosphate oxidase, EC 1.1.3.21
   Glycerol 3-phosphate + O2 -> Dihydroxyacetone phosphate + Hydrogen peroxide  (cytosol)
   Genes: g.30358.CDS.2026
   MetaNetX MNXR14674

106. Phosphatidylserine syntase (n-C18:0), EC 2.7.8.8
   CDP-1,2-dioctadecanoylglycerol + L-serine -> CMP + H+ + phosphatidylserine (dioctadecanoyl, n-C18:0)  (cytosol)
   MetaNetX MNXR69817

107. Phosphatidylserine decarboxylase (n-C18:0), EC 4.1.1.65
   H+ + phosphatidylserine (dioctadecanoyl, n-C18:0) -> CO2 + phosphatidylethanolamine (dioctadecanoyl, n-C18:0)  (cytosol)
   MetaNetX MNXR69806

108. apolipoprotein N acyl transferase, EC 2.3.1.-
   Acetyl-CoA + H2O + 2,3,4,5-Tetrahydrodipicolinate <-> N Acetyl L 2 amino 6 oxopimelate + CoA  (cytosol)
   Genes: 1158606.4.139.peg
   MetaNetX MNXR7835

109. diacylglycerol kinase (n-C12:0), EC 2.7.1.107
   1,2-Diacyl-sn-glycerol (didodecanoyl, n-C12:0) + ATP -> ADP + H+ + 1,2-didodecanoyl-sn-glycerol 3-phosphate  (cytosol)
   Genes: g.30358.CDS.1777
   MetaNetX MNXR94179

110. diacylglycerol kinase (n-C14:0), EC 2.7.1.107
   1,2-Diacyl-sn-glycerol (ditetradecanoyl, n-C14:0) + ATP -> ADP + H+ + 1,2-ditetradecanoyl-sn-glycerol 3-phosphate  (cytosol)
   Genes: g.30358.CDS.1777
   MetaNetX MNXR94180

111. diacylglycerol kinase (n-C14:1), EC 2.7.1.107
   1,2-Diacyl-sn-glycerol (ditetradec-7-enoyl, n-C14:1) + ATP -> ADP + H+ + 1,2-ditetradec-7-enoyl-sn-glycerol 3-phosphate  (cytosol)
   Genes: g.30358.CDS.1777
   MetaNetX MNXR94181

112. diacylglycerol kinase (n-C16:0), EC 2.7.1.107
   1,2-Diacyl-sn-glycerol (dihexadecanoyl, n-C16:0) + ATP -> ADP + H+ + 1,2-dihexadecanoyl-sn-glycerol 3-phosphate  (cytosol)
   Genes: g.30358.CDS.1777
   MetaNetX MNXR82117

113. diacylglycerol kinase (n-C16:1), EC 2.7.1.107
   1,2-Diacyl-sn-glycerol (dihexadec-9-enoyl, n-C16:1) + ATP -> ADP + H+ + 1,2-dihexadec-9-enoyl-sn-glycerol 3-phosphate  (cytosol)
   Genes: g.30358.CDS.1777
   MetaNetX MNXR94182

114. diacylglycerol kinase (n-C18:1), EC 2.7.1.107
   1,2-Diacyl-sn-glycerol (dioctadec-11-enoyl, n-C18:1) + ATP -> ADP + H+ + 1,2-dioctadec-11-enoyl-sn-glycerol 3-phosphate  (cytosol)
   Genes: g.30358.CDS.1777
   MetaNetX MNXR94184

115. Glycerophosphodiester Phosphodiesterase (Glycerophosphocholine), EC 3.1.4.2, 3.1.4.46
   sn-Glycero-3-phosphocholine + H2O -> Choline + Glycerol 3-phosphate + H+  (cytosol)
   Genes: g.30358.CDS.936 or g.30358.CDS.544
   Rhea 16064; KEGG R01030; MetaNetX MNXR100410

116. Choline Kinase, EC 2.7.1.32
   ATP + Choline -> ADP + choline phosphate(1-) + H+  (cytosol)
   Genes: g.30358.CDS.1618
   Rhea 12840; KEGG R01021; MetaNetX MNXR96702

117. anteisopentadecanoyl-Diacylglycerol kinase, EC 2.7.1.107
   1,2-Dianteisopentadecanoyl-sn-glycerol + ATP -> ADP + H+ + 1,2-dianteisopentadecanoyl-sn-glycerol 3-phosphate (12-methyl-tetradecanoyl, anteiso-C15)  (cytosol)
   Genes: g.30358.CDS.1777
   MetaNetX MNXR28714

118. isohexadecanoyl-Diacylglycerol kinase, EC 2.7.1.107
   1,2-Diisohexadecanoyl-sn-glycerol + ATP -> ADP + H+ + 1,2-diisohexadecanoyl-sn-glycerol 3-phosphate (14-methyl-pentadecanoyl, iso-C16)  (cytosol)
   Genes: g.30358.CDS.1777
   MetaNetX MNXR28715

119. isopentadecanoyl-Diacylglycerol kinase, EC 2.7.1.107
   1,2-Diisopentadecanoyl-sn-glycerol + ATP -> ADP + H+ + 1,2-diisopentadecanoyl-sn-glycerol 3-phosphate (13-methyl-tetradecanoyl, iso-C15)  (cytosol)
   Genes: g.30358.CDS.1777
   MetaNetX MNXR28713

120. isotetradecanoyl-Diacylglycerol kinase, EC 2.7.1.107
   1,2-Diisotetradecanoyl-sn-glycerol + ATP -> ADP + H+ + 1,2-diisotetradecanoyl-sn-glycerol 3-phosphate (12-methyl-tridecanoyl, iso-C14)  (cytosol)
   Genes: g.30358.CDS.1777
   MetaNetX MNXR28712

121. Lysophospholipase L1 (2-acylglycerophosphoethanolamine, n-C12:0), EC 3.1.1.5
   1-Acyl-sn-glycero-3-phosphoethanolamine (n-C12:0) + H2O -> laurate + sn-Glycero-3-phosphoethanolamine + H+  (cytosol)
   Genes: g.30358.CDS.645
   MetaNetX MNXR94194

122. Glycerophosphodiester phosphodiesterase (Glycerophosphoethanolamine), EC 3.1.4.46
   sn-Glycero-3-phosphoethanolamine + H2O -> Ethanolamine + Glycerol 3-phosphate + H+  (cytosol)
   Genes: g.30358.CDS.544 or g.30358.CDS.936
   MetaNetX MNXR2803

123. Lysophospholipase L1 (2-acylglycerophosphoethanolamine, n-C14:0), EC 3.1.1.5
   1-Acyl-sn-glycero-3-phosphoethanolamine (n-C14:0) + H2O -> sn-Glycero-3-phosphoethanolamine + H+ + tetradecanoate (n-C14:0)  (cytosol)
   Genes: g.30358.CDS.645
   MetaNetX MNXR3277

124. Lysophospholipase L1 (2-acylglycerophosphoethanolamine, n-C14:1), EC 3.1.1.5
   1-Acyl-sn-glycero-3-phosphoethanolamine (n-C14:1) + H2O -> sn-Glycero-3-phosphoethanolamine + H+ + tetradecenoate (n-C14:1)  (cytosol)
   Genes: g.30358.CDS.645
   MetaNetX MNXR94195

125. Lysophospholipase L1 (2-acylglycerophosphoethanolamine, n-C16:0), EC 3.1.1.5
   1-Acyl-sn-glycero-3-phosphoethanolamine (n-C16:0) + H2O -> sn-Glycero-3-phosphoethanolamine + H+ + Hexadecanoate (n-C16:0)  (cytosol)
   Genes: g.30358.CDS.645
   MetaNetX MNXR3279

126. Lysophospholipase L1 (2-acylglycerophosphoethanolamine, n-C16:1), EC 3.1.1.5
   1-Acyl-sn-glycero-3-phosphoethanolamine (n-C16:1) + H2O -> sn-Glycero-3-phosphoethanolamine + H+ + Hexadecenoate (n-C16:1)  (cytosol)
   Genes: g.30358.CDS.645
   MetaNetX MNXR94196

127. Lysophospholipase L1 (2-acylglycerophosphoethanolamine, n-C18:0), EC 3.1.1.5
   1-Acyl-sn-glycero-3-phosphoethanolamine (n-C18:0) + H2O -> sn-Glycero-3-phosphoethanolamine + H+ + octadecanoate (n-C18:0)  (cytosol)
   Genes: g.30358.CDS.645
   MetaNetX MNXR80382

128. Lysophospholipase L1 (2-acylglycerophosphoethanolamine, n-C18:1), EC 3.1.1.5
   1-Acyl-sn-glycero-3-phosphoethanolamine (n-C18:1) + H2O -> sn-Glycero-3-phosphoethanolamine + H+ + octadecenoate (n-C18:1)  (cytosol)
   Genes: g.30358.CDS.645
   MetaNetX MNXR80383

129. Lysophospholipase L1 (2-acylglycerophosphoglycerol, n-C12:0), EC 3.1.1.5
   1-Acyl-sn-glycero-3-phosphoglycerol (n-C12:0) + H2O -> laurate + Glycerophosphoglycerol + H+  (cytosol)
   Genes: g.30358.CDS.645
   MetaNetX MNXR94197

130. Glycerophosphodiester phosphodiesterase (Glycerophosphoglycerol), EC 3.1.4.46
   Glycerophosphoglycerol + H2O -> Glycerol 3-phosphate + Glycerol + H+  (cytosol)
   Genes: g.30358.CDS.936 or g.30358.CDS.544
   MetaNetX MNXR69183

131. Lysophospholipase L1 (2-acylglycerophosphoglycerol, n-C14:0), EC 3.1.1.5
   1-Acyl-sn-glycero-3-phosphoglycerol (n-C14:0) + H2O -> Glycerophosphoglycerol + H+ + tetradecanoate (n-C14:0)  (cytosol)
   Genes: g.30358.CDS.645
   MetaNetX MNXR94198

132. Lysophospholipase L1 (2-acylglycerophosphoglycerol, n-C14:1), EC 3.1.1.5
   1-Acyl-sn-glycero-3-phosphoglycerol (n-C14:1) + H2O -> Glycerophosphoglycerol + H+ + tetradecenoate (n-C14:1)  (cytosol)
   Genes: g.30358.CDS.645
   MetaNetX MNXR94199

133. Lysophospholipase L1 (2-acylglycerophosphoglycerol, n-C16:0), EC 3.1.1.5
   1-Acyl-sn-glycero-3-phosphoglycerol (n-C16:0) + H2O -> Glycerophosphoglycerol + H+ + Hexadecanoate (n-C16:0)  (cytosol)
   Genes: g.30358.CDS.645
   MetaNetX MNXR94200

134. Lysophospholipase L1 (2-acylglycerophosphoglycerol, n-C16:1), EC 3.1.1.5
   1-Acyl-sn-glycero-3-phosphoglycerol (n-C16:1) + H2O -> Glycerophosphoglycerol + H+ + Hexadecenoate (n-C16:1)  (cytosol)
   Genes: g.30358.CDS.645
   MetaNetX MNXR94201

135. Lysophospholipase L1 (2-acylglycerophosphoglycerol, n-C18:0), EC 3.1.1.5
   1-Acyl-sn-glycero-3-phosphoglycerol (n-C18:0) + H2O -> Glycerophosphoglycerol + H+ + octadecanoate (n-C18:0)  (cytosol)
   Genes: g.30358.CDS.645
   MetaNetX MNXR94202

136. Lysophospholipase L1 (2-acylglycerophosphoglycerol, n-C18:1), EC 3.1.1.5
   1-Acyl-sn-glycero-3-phosphoglycerol (n-C18:1) + H2O -> Glycerophosphoglycerol + H+ + octadecenoate (n-C18:1)  (cytosol)
   Genes: g.30358.CDS.645
   MetaNetX MNXR69346

137. Lysophospholipase L2 (2-acylglycerophosphotidate, n-C12:0), EC 3.1.1.5
   2-dodecanoyl-sn-glycerol 3-phosphate + H2O -> laurate + Glycerol 3-phosphate + 2 H+  (cytosol)
   Genes: g.30358.CDS.645
   MetaNetX MNXR69347

138. Lysophospholipase L2 (2-acylglycerophosphotidate, n-C14:0), EC 3.1.1.5
   2-tetradecanoyl-sn-glycerol 3-phosphate + H2O -> Glycerol 3-phosphate + 2 H+ + tetradecanoate (n-C14:0)  (cytosol)
   Genes: g.30358.CDS.645
   MetaNetX MNXR69348

139. Lysophospholipase L2 (2-acylglycerophosphotidate, n-C14:1), EC 3.1.1.5
   2-tetradec-7-enoyl-sn-glycerol 3-phosphate + H2O -> Glycerol 3-phosphate + 2 H+ + tetradecenoate (n-C14:1)  (cytosol)
   Genes: g.30358.CDS.645
   MetaNetX MNXR69349

140. Lysophospholipase L2 (2-acylglycerophosphotidate, n-C16:0), EC 3.1.1.5
   2-hexadecanoyl-sn-glycerol 3-phosphate + H2O -> Glycerol 3-phosphate + 2 H+ + Hexadecanoate (n-C16:0)  (cytosol)
   Genes: g.30358.CDS.645
   MetaNetX MNXR83224

141. Lysophospholipase L2 (2-acylglycerophosphotidate, n-C16:1), EC 3.1.1.5
   2-hexadec-9-enoyl-sn-glycerol 3-phosphate + H2O -> Glycerol 3-phosphate + 2 H+ + Hexadecenoate (n-C16:1)  (cytosol)
   Genes: g.30358.CDS.645
   MetaNetX MNXR80385

142. Lysophospholipase L2 (2-acylglycerophosphotidate, n-C18:0), EC 3.1.1.5
   2-octadecanoyl-sn-glycerol 3-phosphate + H2O -> Glycerol 3-phosphate + 2 H+ + octadecanoate (n-C18:0)  (cytosol)
   Genes: g.30358.CDS.645
   MetaNetX MNXR83225

143. Lysophospholipase L2 (2-acylglycerophosphotidate, n-C18:1), EC 3.1.1.5
   2-octadec-11-enoyl-sn-glycerol 3-phosphate + H2O -> Glycerol 3-phosphate + 2 H+ + octadecenoate (n-C18:1)  (cytosol)
   Genes: g.30358.CDS.645
   MetaNetX MNXR69352

144. Lysophospholipase L2 (2-acylglycerophosphoethanolamine, n-C12:0), EC 3.1.1.5
   2-Acyl-sn-glycero-3-phosphoethanolamine (n-C12:0) + H2O -> laurate + sn-Glycero-3-phosphoethanolamine + H+  (cytosol)
   Genes: g.30358.CDS.645
   MetaNetX MNXR94217

145. Lysophospholipase L2 (2-acylglycerophosphoethanolamine, n-C14:0), EC 3.1.1.5
   2-Acyl-sn-glycero-3-phosphoethanolamine (n-C14:0) + H2O -> sn-Glycero-3-phosphoethanolamine + H+ + tetradecanoate (n-C14:0)  (cytosol)
   Genes: g.30358.CDS.645
   MetaNetX MNXR3312

146. Lysophospholipase L2 (2-acylglycerophosphoethanolamine, n-C14:1), EC 3.1.1.5
   2-Acyl-sn-glycero-3-phosphoethanolamine (n-C14:1) + H2O -> sn-Glycero-3-phosphoethanolamine + H+ + tetradecenoate (n-C14:1)  (cytosol)
   Genes: g.30358.CDS.645
   MetaNetX MNXR94218

147. Lysophospholipase L2 (2-acylglycerophosphoethanolamine, n-C16:0), EC 3.1.1.5
   2-Acyl-sn-glycero-3-phosphoethanolamine (n-C16:0) + H2O -> sn-Glycero-3-phosphoethanolamine + H+ + Hexadecanoate (n-C16:0)  (cytosol)
   Genes: g.30358.CDS.645
   MetaNetX MNXR69370

148. Lysophospholipase L2 (2-acylglycerophosphoethanolamine, n-C16:1), EC 3.1.1.5
   2-Acyl-sn-glycero-3-phosphoethanolamine (n-C16:1) + H2O -> sn-Glycero-3-phosphoethanolamine + H+ + Hexadecenoate (n-C16:1)  (cytosol)
   Genes: g.30358.CDS.645
   MetaNetX MNXR94219

149. Lysophospholipase L2 (2-acylglycerophosphoethanolamine, n-C18:0), EC 3.1.1.5
   2-Acyl-sn-glycero-3-phosphoethanolamine (n-C18:0) + H2O -> sn-Glycero-3-phosphoethanolamine + H+ + octadecanoate (n-C18:0)  (cytosol)
   Genes: g.30358.CDS.645
   MetaNetX MNXR69371

150. Lysophospholipase L2 (2-acylglycerophosphoethanolamine, n-C18:1), EC 3.1.1.5
   2-Acyl-sn-glycero-3-phosphoethanolamine (n-C18:1) + H2O -> sn-Glycero-3-phosphoethanolamine + H+ + octadecenoate (n-C18:1)  (cytosol)
   Genes: g.30358.CDS.645
   MetaNetX MNXR94220

151. Lysophospholipase L2 (2-acylglycerophosphoglycerol, n-C12:0), EC 3.1.1.5
   2-Acyl-sn-glycero-3-phosphoglycerol (n-C12:0) + H2O -> laurate + Glycerophosphoglycerol + H+  (cytosol)
   Genes: g.30358.CDS.645
   MetaNetX MNXR94221

152. Lysophospholipase L2 (2-acylglycerophosphoglycerol, n-C14:0), EC 3.1.1.5
   2-Acyl-sn-glycero-3-phosphoglycerol (n-C14:0) + H2O -> Glycerophosphoglycerol + H+ + tetradecanoate (n-C14:0)  (cytosol)
   Genes: g.30358.CDS.645
   MetaNetX MNXR94222

153. Lysophospholipase L2 (2-acylglycerophosphoglycerol, n-C14:1), EC 3.1.1.5
   2-Acyl-sn-glycero-3-phosphoglycerol (n-C14:1) + H2O -> Glycerophosphoglycerol + H+ + tetradecenoate (n-C14:1)  (cytosol)
   Genes: g.30358.CDS.645
   MetaNetX MNXR94223

154. Lysophospholipase L2 (2-acylglycerophosphoglycerol, n-C16:0), EC 3.1.1.5
   2-Acyl-sn-glycero-3-phosphoglycerol (n-C16:0) + H2O -> Glycerophosphoglycerol + H+ + Hexadecanoate (n-C16:0)  (cytosol)
   Genes: g.30358.CDS.645
   MetaNetX MNXR94224

155. Lysophospholipase L2 (2-acylglycerophosphoglycerol, n-C16:1), EC 3.1.1.5
   2-Acyl-sn-glycero-3-phosphoglycerol (n-C16:1) + H2O -> Glycerophosphoglycerol + H+ + Hexadecenoate (n-C16:1)  (cytosol)
   Genes: g.30358.CDS.645
   MetaNetX MNXR94225

156. Lysophospholipase L2 (2-acylglycerophosphoglycerol, n-C18:0), EC 3.1.1.5
   2-Acyl-sn-glycero-3-phosphoglycerol (n-C18:0) + H2O -> Glycerophosphoglycerol + H+ + octadecanoate (n-C18:0)  (cytosol)
   Genes: g.30358.CDS.645
   MetaNetX MNXR94226

157. Lysophospholipase L2 (2-acylglycerophosphoglycerol, n-C18:1), EC 3.1.1.5
   2-Acyl-sn-glycero-3-phosphoglycerol (n-C18:1) + H2O -> Glycerophosphoglycerol + H+ + octadecenoate (n-C18:1)  (cytosol)
   Genes: g.30358.CDS.645
   MetaNetX MNXR94227

158. Phosphoethanolamine Cytidyltransferase, EC 2.7.7.14
   CTP + O-phosphonatoethanaminium(1-) + H+ -> CDP-ethanolamine(1-) + Diphosphate  (cytosol)
   Genes: g.30358.CDS.2088
   Rhea 24595; KEGG R02038; MetaNetX MNXR102498

Subsystem: Glycerophospholipid metabolism